ISL1: predicted functional interactions
Reactome functional interaction network. Organism: Homo sapiens.

ISL1 has a predicted functional interaction (classifier score) with LDB2 (0.93), LMO2 (0.91), RNF20 (0.91), RNF40 (0.91), SSBP2 (0.91), SSBP3 (0.91).